Gut microbiome atlas model msp_0735: Glycerolipid metabolism
Organism: Monoglobus pectinilyticus (metagenomic species pangenome msp_0735)
14 reactions.
The model file names no subsystems; reactions are grouped by the subsystem or pathway that their identifiers have in BiGG, VMH, KEGG or MetaCyc, so a group may be only a fragment of its pathway.

1. Glycerol:NAD+ oxidoreductase (rxn00763), EC 1.1.1.1, 1.1.1.2, 1.1.1.21, 1.1.1.72
   NADH + H+ + D-Glyceraldehyde => NAD + Glycerol  (cytosol)

2. ATP:glycerol 3-phosphotransferase (rxn00615), EC 2.7.1.30
   ATP + Glycerol => ADP + Glycerol-3-phosphate  (cytosol)

3. acyl-CoA:sn-glycerol-3-phosphate 1-O-acyltransferase (rxn05901), EC 2.3.1.15
   Glycerol-3-phosphate + Acyl-CoA => CoA + 1-Acyl-sn-glycerol 3-phosphate  (cytosol)

4. 1-acylglycerol-3-phosphate O-acyltransferase (rxn06140), EC 2.3.1.51
   1-Acyl-sn-glycerol 3-phosphate + Acyl-CoA => CoA + 1,2-diacyl-sn-glycerol 3-phosphate  (cytosol)

5. Glycerol:NADP+ oxidoreductase (rxn00765), EC 1.1.1.1, 1.1.1.2, 1.1.1.21, 1.1.1.72
   NADPH + H+ + D-Glyceraldehyde => NADP + Glycerol  (cytosol)

6. Glycerol-ester acylhydrolase (rxn00983), EC 3.1.1.23, 3.1.1.79
   H2O + Glyceride => Carboxylic acid + H+ + Glycerol  (cytosol)

7. D-Glyceraldehyde:NAD+ oxidoreductase (rxn01286), EC 1.2.1.3
   H2O + NAD + D-Glyceraldehyde => NADH + 2 H+ + Glycerate  (cytosol)

8. propane-1,3-diol:NAD+ 1-oxidoreductase (rxn02235), EC 1.1.1.202
   NADH + H+ + 3-Hydroxypropanal => NAD + 1,3-Propanediol  (cytosol)

9. Digalactosyl-diacylglycerol galactohydrolase (rxn11609), EC 3.2.1.22
   H2O + DGDG => Galactose + MGDG  (cytosol)

10. ATP:1,2-diacylglycerol 3-phosphotransferase (rxn06139), EC 2.7.1.107
   ATP + 1,2-Diacyl-sn-glycerol => ADP + 1,2-diacyl-sn-glycerol 3-phosphate  (cytosol)

11. UDPglucose:1,2-diacylglycerol 3-D-glucosyltransferase (rxn06219), EC 2.4.1.157
   UDP-glucose + 1,2-Diacyl-sn-glycerol <=> UDP + Glcbeta1->3acyl2Gro  (cytosol)

12. Diglucosyl diacylglycerol synthase (rxn06671), EC 2.4.1.-
   UDP-glucose + Glcbeta1->3acyl2Gro <=> UDP + Diglucosyl-diacylglycerol  (cytosol)

13. Phosphatidylglycerol:membrane-derived-oligosaccharide-D-glucose (rxn06850), EC 2.7.8.20
   Phosphatidylglycerol + Diglucosyl-diacylglycerol <=> 1,2-Diacyl-sn-glycerol + Glycerophosphoglycoglycerolipid  (cytosol)

14. UDP-sulfoquinovose:diacylglycerol alpha-D-sulfoquinovosyltransferase (rxn07172), EC 2.4.1.-
   UDP-6-sulfoquinovose + 1,2-Diacyl-sn-glycerol <=> UDP + SQDG  (cytosol)